Pyruvate metabolism in Pseudonocardia sp. EC080619-01
Subsystem of KBase model GCF_001420995.1, a genome-scale metabolic model of Pseudonocardia sp. EC080619-01. It holds 11 reactions and 13 genes.
The model file names no subsystems; reactions are grouped by the subsystem or pathway that their identifiers have in BiGG, VMH, KEGG or MetaCyc, so a group may be only a fragment of its pathway.

- 2 Cytochrome c3+ + D-Lactate <-> Pyruvate + 2 H+ + 2 Cytochrome c2+ in the cytosol. (R)-Lactate:ferricytochrome-c 2-oxidoreductase (EC 1.1.2.4), encoded by AD017_RS31400.
- H2O + ATP + Pyruvate -> Phosphate + AMP + Phosphoenolpyruvate + 3 H+ in the cytosol. ATP:pyruvate,water phosphotransferase (EC 2.7.9.2), encoded by AD017_RS19420.
- Phosphate + Oxaloacetate + H+ <-> H2O + CO2 + Phosphoenolpyruvate in the cytosol. phosphate:oxaloacetate carboxy-lyase (adding phosphate;phosphoenolpyruvate-forming) (EC 4.1.1.31), encoded by AD017_RS14755.
- NAD + D-Lactate <-> NADH + Pyruvate + H+ in the cytosol. (R)-Lactate:NAD+ oxidoreductase (EC 1.1.1.28), encoded by AD017_RS31400.
- 2 Cytochrome c3+ + L-Lactate <-> Pyruvate + 2 H+ + 2 Cytochrome c2+ in the cytosol. (S)-Lactate:ferricytochrome-c 2-oxidoreductase (EC 1.1.2.3), encoded by AD017_RS25345 and AD017_RS21760.
- H2O + NAD + L-Lactaldehyde <-> NADH + 2 H+ + L-Lactate in the cytosol. (S)-lactaldehyde:NAD+ oxidoreductase (EC 1.2.1.-, 1.2.1.21, 1.2.1.22), encoded by AD017_RS18335.
- H2O + Acetylphosphate -> Phosphate + Acetate + H+ in the cytosol. Acetyl phosphate phosphohydrolase (EC 3.6.1.7), encoded by AD017_RS05900.
- H2O + Acetyl-CoA + Glyoxalate -> CoA + H+ + L-Malate in the cytosol. acetyl-CoA:glyoxylate C-acetyltransferase (thioester-hydrolysing, carboxymethyl-forming) (EC 2.3.3.9, 4.1.3.2), encoded by AD017_RS06100.
- NAD + L-Malate -> NADH + CO2 + Pyruvate in the cytosol. (S)-malate:NAD+ oxidoreductase (decarboxylating) (EC 1.1.1.38, 1.1.1.39), encoded by AD017_RS18440.
- NADP + L-Malate -> NADPH + CO2 + Pyruvate in the cytosol. (S)-Malate:NADP+ oxidoreductase(oxaloacetate-decarboxylating) (EC 1.1.1.40), encoded by AD017_RS24310.
- (R)-S-Lactoylglutathione <-> GSH + 2-Oxopropanal in the cytosol. (R)-S-Lactoylglutathione methylglyoxal-lyase (isomerizing) (EC 4.4.1.5), encoded by AD017_RS33080 and AD017_RS12705 and AD017_RS20375.